Pathway: Vancomycin resistance - Corynebacterium diphtheriae HC03
KEGG pathway cdr01502
Organism: Corynebacterium diphtheriae HC03 (Prokaryotes > Bacteria > Actinomycetota > Corynebacterium)
Projected from a reference pathway through KEGG orthologs, so not all of it need apply to this organism.
Class: Human Diseases > Drug resistance: antimicrobial

Genes
  ddl (CDHC03_1036): D-alanyl-alanine synthetase A [K01921; EC 6.3.2.4]
  alr (CDHC03_0492): alanine racemase [K01775; EC 5.1.1.1]
  murF (CDHC03_1514): UDP-N-acetylmuramoylalanyl-D-glutamyl-2,6-diamino pimelate-D-alanyl-D-alanyl ligase [K01929; EC 6.3.2.10]
  mraY (CDHC03_1513): phospho-N-acetylmuramoyl-pentapeptide-transferase [K01000; EC 2.7.8.13]
  murG (CDHC03_1510): undecaprenyldiphospho-muramoylpentapeptide beta-N-acetylglucosaminyltransferase [K02563; EC 2.4.1.227]
